Organism: Helianthus annuus
Source: MapMan bin assignment (PLAZA 5.0)

Genes assigned to this bin (9):
HanXRQChr03g0088111, HanXRQChr05g0129481, HanXRQChr05g0159521, HanXRQChr08g0233431, HanXRQChr10g0285611, HanXRQChr11g0337311, HanXRQChr13g0396341, HanXRQChr15g0464401, HanXRQChr17g0549781

MapMan bin: Protein homeostasis > autophagy > phagophore expansion > ATG8-phosphatidylethanolamine conjugation system > ubiquitin-fold protein (ATG8)
Identifier: 19.3.3.4.1
Parent bin: Protein homeostasis > autophagy > phagophore expansion > ATG8-phosphatidylethanolamine conjugation system
